# Cytoskeleton organisation > microtubular network > microtubule dynamics > microtubule (MT) plus-end-tracking > MT plus-end-tracking protein (EB1)

Organism: Olea europaea
Source: MapMan bin assignment (PLAZA 5.0)

Genes assigned to this bin (3):
- Oeu006499.1
- Oeu037162.1
- Oeu060801.1

Identifier: 20.1.5.1.1
Parent bin: Cytoskeleton organisation > microtubular network > microtubule dynamics > microtubule (MT) plus-end-tracking
